Isopentenyl diphosphate biosynthesis via DXP pathway in Clostridium acidisoli DSM 12555

Class: Isoprenoid biosynthesis. Proteins placed by automatic annotation (unreviewed entries).

Sub-pathway: isopentenyl diphosphate from 1-deoxy-D-xylulose 5-phosphate
Step 1 of 6: 1-deoxy-D-xylulose-5-phosphate reductoisomerase (EC 1.1.1.267). Genes: dxr (SAMN02745134_01410, A0A1W1XCJ7)
  2-C-methyl-D-erythritol 4-phosphate + NADP(+) = 1-deoxy-D-xylulose 5-phosphate + NADPH + H(+) [RHEA:13717]
Step 2 of 6: 2-C-methyl-D-erythritol 4-phosphate cytidylyltransferase (EC 2.7.7.60). Genes: ispD (SAMN02745134_03717, A0A1W1XYG1)
  2-C-methyl-D-erythritol 4-phosphate + CTP + H(+) = 4-CDP-2-C-methyl-D-erythritol + diphosphate [RHEA:13429]
Step 3 of 6: 4-(cytidine 5'-diphospho)-2-C-methyl-D-erythritol kinase (EC 2.7.1.148). Genes: ispE (SAMN02745134_03769, A0A1W1XYR7)
  4-CDP-2-C-methyl-D-erythritol + ATP = 4-CDP-2-C-methyl-D-erythritol 2-phosphate + ADP + H(+) [RHEA:18437]
Step 4 of 6: 2-C-methyl-D-erythritol 2,4-cyclodiphosphate synthase (EC 4.6.1.12). Genes: ispF (SAMN02745134_03068, A0A1W1XTD3)
  4-CDP-2-C-methyl-D-erythritol 2-phosphate = 2-C-methyl-D-erythritol 2,4-cyclic diphosphate + CMP [RHEA:23864]
Step 5 of 6: (E)-4-hydroxy-3-methylbut-2-enyl-diphosphate synthase (flavodoxin) (EC 1.17.7.3). Genes: ispG (SAMN02745134_01412, A0A1W1XCU7)
  (2E)-4-hydroxy-3-methylbut-2-enyl diphosphate + oxidized [flavodoxin] + H2O + 2 H(+) = 2-C-methyl-D-erythritol 2,4-cyclic diphosphate + reduced [flavodoxin] [RHEA:43604]
Step 6 of 6: 4-hydroxy-3-methylbut-2-enyl diphosphate reductase (EC 1.17.7.4). Genes: ispH (SAMN02745134_00202, A0A1W1WZC5)
  isopentenyl diphosphate + 2 oxidized [2Fe-2S]-[ferredoxin] + H2O = (2E)-4-hydroxy-3-methylbut-2-enyl diphosphate + 2 reduced [2Fe-2S]-[ferredoxin] + 2 H(+) [RHEA:24488]
  dimethylallyl diphosphate + 2 oxidized [2Fe-2S]-[ferredoxin] + H2O = (2E)-4-hydroxy-3-methylbut-2-enyl diphosphate + 2 reduced [2Fe-2S]-[ferredoxin] + 2 H(+) [RHEA:24825]
